A KEGG organism pathway
Organism: Deinococcus maricopensis (Prokaryotes > Bacteria > Deinococcota > Deinococcus)
Genes are placed on KEGG's reference pathway by orthology. The organism may not use every step.

[Reaction sequence 1]
(1) D-Fructose 6-phosphate => D-Glucosamine 6-phosphate. L-Glutamine + D-Fructose 6-phosphate <=> L-Glutamate + D-Glucosamine 6-phosphate (R00768, EC 2.6.1.16). Catalysed by glutamine---fructose-6-phosphate transaminase (isomerizing): Deima_0539, Deima_2815.
(2) D-Glucosamine 6-phosphate <=> alpha-D-Glucosamine 1-phosphate. alpha-D-Glucosamine 1-phosphate <=> D-Glucosamine 6-phosphate (R02060, EC 5.4.2.10). Catalysed by phosphoglucosamine mutase: Deima_1032.
(3) alpha-D-Glucosamine 1-phosphate => N-Acetyl-alpha-D-glucosamine 1-phosphate. Acetyl-CoA + alpha-D-Glucosamine 1-phosphate <=> CoA + N-Acetyl-alpha-D-glucosamine 1-phosphate (R05332, EC 2.3.1.157). Catalysed by bifunctional UDP-N-acetylglucosamine pyrophosphorylase / glucosamine-1-phosphate N-acetyltransferase: Deima_1188.
(4) N-Acetyl-alpha-D-glucosamine 1-phosphate => UDP-N-acetyl-alpha-D-glucosamine. UTP + N-Acetyl-alpha-D-glucosamine 1-phosphate <=> Diphosphate + UDP-N-acetyl-alpha-D-glucosamine (R00416, EC 2.7.7.23). Catalysed by bifunctional UDP-N-acetylglucosamine pyrophosphorylase / glucosamine-1-phosphate N-acetyltransferase: Deima_1188.
(5) UDP-N-acetyl-alpha-D-glucosamine => UDP-N-acetyl-3-(1-carboxyvinyl)-D-glucosamine. Phosphoenolpyruvate + UDP-N-acetyl-alpha-D-glucosamine <=> UDP-N-acetyl-3-(1-carboxyvinyl)-D-glucosamine + Orthophosphate (R00660, EC 2.5.1.7). Catalysed by UDP-N-acetylglucosamine 1-carboxyvinyltransferase: Deima_1313.
(6) UDP-N-acetyl-3-(1-carboxyvinyl)-D-glucosamine => UDP-N-acetylmuramate. UDP-N-acetylmuramate + NAD+ <=> UDP-N-acetyl-3-(1-carboxyvinyl)-D-glucosamine + NADH + H+ (R03191, EC 1.3.1.98). Catalysed by UDP-N-acetylmuramate dehydrogenase: Deima_1647. Alternatively: UDP-N-acetylmuramate + NADP+ <=> UDP-N-acetyl-3-(1-carboxyvinyl)-D-glucosamine + NADPH + H+ (R03192, EC 1.3.1.98). Catalysed by UDP-N-acetylmuramate dehydrogenase: Deima_1647.

[Reaction sequence 2]
(1) alpha-D-Galactose => alpha-D-Galactose 1-phosphate. ATP + alpha-D-Galactose <=> ADP + alpha-D-Galactose 1-phosphate (R01092, EC 2.7.1.6). Catalysed by galactokinase: Deima_1380.
(2) alpha-D-Galactose 1-phosphate <=> UDP-alpha-D-galactose. UDP-glucose + alpha-D-Galactose 1-phosphate <=> D-Glucose 1-phosphate + UDP-alpha-D-galactose (R00955, EC 2.7.7.12). Catalysed by UDPglucose--hexose-1-phosphate uridylyltransferase: Deima_1381.

[Reaction sequence 3]
(1) UDP-glucose <=> UDP-alpha-D-galactose (R00291, EC 5.1.3.2). Catalysed by UDP-glucose 4-epimerase: Deima_2748.
(2) UDP-alpha-D-galactose <=> UDP-alpha-D-galactofuranose (R00505, EC 5.4.99.9). Catalysed by UDP-galactopyranose mutase: Deima_1467.

[Reaction sequence 4 (genes listed for only part of it)]
(1) alpha-D-Glucose => alpha-D-Glucose 6-phosphate. ATP + alpha-D-Glucose <=> ADP + alpha-D-Glucose 6-phosphate (R01786, EC 2.7.1.2). Catalysed by glucokinase: Deima_2984. Alternatively: Polyphosphate + alpha-D-Glucose <=> Polyphosphate + alpha-D-Glucose 6-phosphate (R02189, EC 2.7.1.63). Catalysed by polyphosphate glucokinase: Deima_2807.
(2) alpha-D-Glucose 6-phosphate <=> D-Glucose 1-phosphate. D-Glucose 1-phosphate <=> alpha-D-Glucose 6-phosphate (R00959, EC 5.4.2.2). Catalysed by phosphoglucomutase: Deima_1394.
(3) D-Glucose 1-phosphate <=> UDP-glucose. Reaction R00289. No gene is listed for this step.

[Reaction sequence 5 (genes listed for only part of it)]
(1) UDP-glucose => UDP-glucuronate. UDP-glucose + H2O + 2 NAD+ <=> UDP-glucuronate + 2 NADH + 2 H+ (R00286, EC 1.1.1.22). Catalysed by UDPglucose 6-dehydrogenase: Deima_0155.
(2) UDP-glucuronate => UDP-D-xylose. UDP-glucuronate <=> UDP-D-xylose + CO2 (R01384, EC 4.1.1.35). Catalysed by UDP-glucuronate decarboxylase: Deima_0154.
(3) UDP-D-xylose <=> UDP-L-arabinose. Reaction R01473. No gene is listed for this step.

[Further reactions]
* D-Fructose 6-phosphate <=> D-Mannose 6-phosphate. D-Mannose 6-phosphate <=> D-Fructose 6-phosphate (R00772, EC 5.3.1.8). Catalysed by mannose-6-phosphate isomerase: Deima_2787.
* UDP-N-acetyl-alpha-D-glucosamine <=> UDP-N-acetyl-D-mannosamine (R00420, EC 5.1.3.14). Catalysed by UDP-N-acetylglucosamine 2-epimerase (non-hydrolysing): Deima_1270.
* Chitin => N-Acetyl-D-glucosamine. Chitin + H2O <=> N-Acetyl-D-glucosamine + Chitin (R01206, EC 3.2.1.14). Catalysed by chitinase: Deima_0872, Deima_2470.
* N-Acetyl-D-glucosamine 6-phosphate => D-Glucosamine 6-phosphate. N-Acetyl-D-glucosamine 6-phosphate + H2O <=> D-Glucosamine 6-phosphate + Acetate (R02059, EC 3.5.1.25). Catalysed by N-acetylglucosamine-6-phosphate deacetylase: Deima_0540.
* Chitin => Chitobiose. Chitin + H2O <=> Chitobiose + Chitin (R02334, EC 3.2.1.14). Catalysed by chitinase: Deima_0872, Deima_2470.
* Chitobiose => N-Acetyl-D-glucosamine. Chitobiose + H2O <=> 2 N-Acetyl-D-glucosamine (R00022, EC 3.2.1.52). Catalysed by beta-N-acetylhexosaminidase: Deima_0865.
* alpha-D-Glucose 6-phosphate <=> beta-D-Fructose 6-phosphate (R02740, EC 5.3.1.9). Catalysed by glucose-6-phosphate isomerase: Deima_2445.
* alpha-D-Glucose 6-phosphate <=> D-Fructose 6-phosphate (R13199, EC 5.3.1.9). Catalysed by glucose-6-phosphate isomerase: Deima_2445.
* D-Glucose 1-phosphate <=> ADP-glucose. ATP + D-Glucose 1-phosphate <=> Diphosphate + ADP-glucose (R00948, EC 2.7.7.27). Catalysed by glucose-1-phosphate adenylyltransferase: Deima_0570, Deima_1785.
* D-Glucose 1-phosphate <=> CDP-glucose. CTP + D-Glucose 1-phosphate <=> Diphosphate + CDP-glucose (R00956, EC 2.7.7.33). Catalysed by glucose-1-phosphate cytidylyltransferase: Deima_0167.
* UDP-L-arabinose <=> UDP-L-arabinofuranose (R09009, EC 5.4.99.9). Catalysed by UDP-galactopyranose mutase: Deima_1467.
* Arabinan => L-Arabinose. Arabinan + H2O <=> Arabinan + L-Arabinose (R01762, EC 3.2.1.55). Catalysed by alpha-L-arabinofuranosidase: Deima_0257.
* D-Fructose => D-Fructose 6-phosphate. ATP + D-Fructose <=> ADP + D-Fructose 6-phosphate (R00760, EC 2.7.1.4). Catalysed by fructokinase: Deima_1720.
* D-Glucose => alpha-D-Glucose 6-phosphate. Protein N(pi)-phospho-L-histidine + D-Glucose <=> Protein histidine + alpha-D-Glucose 6-phosphate (R02738, EC 2.7.1.199). Catalysed by glucose PTS system EIICBA or EIICB component: Deima_0543.

[Other genes on the map]
* Deima_2968: UDP-glucose 4-epimerase [K15894; EC 4.2.1.115]

Name of this pathway: Amino sugar and nucleotide sugar metabolism - Deinococcus maricopensis
KEGG pathway dmr00520
Class: Metabolism > Glycan biosynthesis and metabolism

[Modules complete in this genome]
* UDP-Gal biosynthesis, Gal => UDP-Gal (M00554)
* UDP-GlcNAc biosynthesis, prokaryotes, Fru-6P => UDP-GlcNAc (M00909)
* UDP-MurNAc biosynthesis, Fru-6P => UDP-MurNAc (M00995)
* UDP-Galf biosynthesis, UDP-Glc => UDP-Galf (M01004)
